# Lipoic acid metabolism - Metapseudomonas furukawaii
KEGG pathway pfuw00785
Organism: Metapseudomonas furukawaii (Prokaryotes > Bacteria > other Gammaproteobacteria > Metapseudomonas)
Projected from a reference pathway through KEGG orthologs, so not all of it need apply to this organism.
Class: Metabolism > Metabolism of cofactors and vitamins

Pyruvate oxidation, pyruvate => acetyl-CoA (module M00307, complete in this genome):
1. Pyruvate + Thiamin diphosphate => 2-(alpha-Hydroxyethyl)thiamine diphosphate. Pyruvate + Thiamin diphosphate <=> 2-(alpha-Hydroxyethyl)thiamine diphosphate + CO2 (R00014, EC 1.2.4.1). Catalysed by pyruvate dehydrogenase E1 component: KF707C_52640.
2. 2-(alpha-Hydroxyethyl)thiamine diphosphate + Enzyme N6-(lipoyl)lysine <=> [Dihydrolipoyllysine-residue acetyltransferase] S-acetyldihydrolipoyllysine + Thiamin diphosphate (R03270, EC 1.2.4.1). Catalysed by pyruvate dehydrogenase E1 component: KF707C_52640.
3. [Dihydrolipoyllysine-residue acetyltransferase] S-acetyldihydrolipoyllysine => Acetyl-CoA + Enzyme N6-(dihydrolipoyl)lysine. Acetyl-CoA + Enzyme N6-(dihydrolipoyl)lysine <=> CoA + [Dihydrolipoyllysine-residue acetyltransferase] S-acetyldihydrolipoyllysine (R02569, EC 2.3.1.12). Catalysed by pyruvate dehydrogenase E2 component (dihydrolipoyllysine-residue acetyltransferase): KF707C_52650.
  Alternative to steps 1-3: Pyruvate => Acetyl-CoA. Pyruvate + CoA + NAD+ <=> Acetyl-CoA + CO2 + NADH + H+ (R00209, EC 1.2.1.104). Catalysed by pyruvate dehydrogenase E1 component: KF707C_52640; dihydrolipoyl dehydrogenase: KF707C_33960; pyruvate dehydrogenase E2 component (dihydrolipoyllysine-residue acetyltransferase): KF707C_52650.
4. Enzyme N6-(dihydrolipoyl)lysine <=> Enzyme N6-(lipoyl)lysine. Enzyme N6-(dihydrolipoyl)lysine + NAD+ <=> Enzyme N6-(lipoyl)lysine + NADH + H+ (R07618, EC 1.8.1.4). Catalysed by dihydrolipoyl dehydrogenase: KF707C_33960.

Lipoic acid biosynthesis, plants and bacteria, octanoyl-ACP => dihydrolipoyl-E2/H (module M00881, complete in this genome):
1. Octanoyl-[acp] => [Lipoyl-carrier protein E2]-N6-octanoyl-L-lysine. Octanoyl-[acp] + Lipoyl-carrier protein E2 <=> [Lipoyl-carrier protein E2]-N6-octanoyl-L-lysine + Acyl-carrier protein (R12427, EC 2.3.1.181). Catalysed by lipoyl(octanoyl) transferase: KF707C_7400.
2. [Lipoyl-carrier protein E2]-N6-octanoyl-L-lysine => Enzyme N6-(dihydrolipoyl)lysine. [Lipoyl-carrier protein E2]-N6-octanoyl-L-lysine + [Fe-S] cluster scaffold protein carrying a [4Fe-4S]2+ cluster + 2 S-Adenosyl-L-methionine + 2 Reduced [2Fe-2S] ferredoxin + 8 H+ <=> Enzyme N6-(dihydrolipoyl)lysine + [Fe-S] cluster scaffold protein + 2 Hydrogen sulfide + 4 Fe2+ + 2 L-Methionine + 2 5'-Deoxyadenosine + 2 Oxidized [2Fe-2S] ferredoxin (R12423, EC 2.8.1.8). Catalysed by lipoyl synthase: KF707C_7410.
3. From the substrate of step 1: Octanoyl-[acp] => [Glycine cleavage system H]-N6-octanoyl-L-lysine. Octanoyl-[acp] + Glycine cleavage system H <=> [Glycine cleavage system H]-N6-octanoyl-L-lysine + Acyl-carrier protein (R12428, EC 2.3.1.181). Catalysed by lipoyl(octanoyl) transferase: KF707C_7400.
4. [Glycine cleavage system H]-N6-octanoyl-L-lysine => Dihydrolipoylprotein. [Glycine cleavage system H]-N6-octanoyl-L-lysine + [Fe-S] cluster scaffold protein carrying a [4Fe-4S]2+ cluster + 2 S-Adenosyl-L-methionine + 2 Reduced [2Fe-2S] ferredoxin + 8 H+ <=> Dihydrolipoylprotein + [Fe-S] cluster scaffold protein + 2 Hydrogen sulfide + 4 Fe2+ + 2 L-Methionine + 2 5'-Deoxyadenosine + 2 Oxidized [2Fe-2S] ferredoxin (R12424, EC 2.8.1.8). Catalysed by lipoyl synthase: KF707C_7410.

Glycine cleavage system (module M00621, complete in this genome):
1. Glycine + Lipoylprotein <=> [Protein]-S8-aminomethyldihydrolipoyllysine + CO2 (R03425, EC 1.4.4.2). Catalysed by glycine cleavage system P protein (glycine dehydrogenase): KF707C_29030, KF707C_54530.
2. [Protein]-S8-aminomethyldihydrolipoyllysine + Tetrahydrofolate <=> Dihydrolipoylprotein + 5,10-Methylenetetrahydrofolate + Ammonia (R04125, EC 2.1.2.10). Catalysed by glycine cleavage system T protein (aminomethyltransferase): KF707C_29050, KF707C_42060, KF707C_42100, KF707C_54550.
3. Dihydrolipoylprotein <=> Lipoylprotein. Dihydrolipoylprotein + NAD+ <=> Lipoylprotein + NADH + H+ (R03815, EC 1.8.1.4). Catalysed by dihydrolipoyl dehydrogenase: KF707C_33960.
4. From the substrate of step 2: Glycine + Tetrahydrofolate => Ammonia + 5,10-Methylenetetrahydrofolate. Glycine + Tetrahydrofolate + NAD+ <=> 5,10-Methylenetetrahydrofolate + Ammonia + CO2 + NADH + H+ (R01221, EC 1.4.1.27). Catalysed by glycine cleavage system P protein (glycine dehydrogenase): KF707C_29030, KF707C_54530; dihydrolipoyl dehydrogenase: KF707C_33960; glycine cleavage system T protein (aminomethyltransferase): KF707C_29050, KF707C_42060, KF707C_42100, KF707C_54550; glycine cleavage system H protein: KF707C_29020.

Further reactions:
  Links Enzyme N6-(dihydrolipoyl)lysine + 2-Methylpropanoyl-CoA and [Dihydrolipoyllysine-residue (2-methylpropanoyl)transferase] S-(2-methylpropanoyl)dihydrolipoyllysine. 2-Methylpropanoyl-CoA + Enzyme N6-(dihydrolipoyl)lysine <=> CoA + [Dihydrolipoyllysine-residue (2-methylpropanoyl)transferase] S-(2-methylpropanoyl)dihydrolipoyllysine (R02662, EC 2.3.1.168). Catalysed by 2-oxoisovalerate dehydrogenase E2 component (dihydrolipoyl transacylase): KF707C_47060.
  Links Enzyme N6-(dihydrolipoyl)lysine + (S)-2-Methylbutanoyl-CoA and [Dihydrolipoyllysine-residue (2-methylpropanoyl)transferase] S-(2-methylbutanoyl)dihydrolipoyllysine. (S)-2-Methylbutanoyl-CoA + Enzyme N6-(dihydrolipoyl)lysine <=> CoA + [Dihydrolipoyllysine-residue (2-methylpropanoyl)transferase] S-(2-methylbutanoyl)dihydrolipoyllysine (R03174, EC 2.3.1.168). Catalysed by 2-oxoisovalerate dehydrogenase E2 component (dihydrolipoyl transacylase): KF707C_47060.
  Links Enzyme N6-(dihydrolipoyl)lysine + 3-Methylbutanoyl-CoA and [Dihydrolipoyllysine-residue (2-methylpropanoyl)transferase] S-(3-methylbutanoyl)dihydrolipoyllysine. 3-Methylbutanoyl-CoA + Enzyme N6-(dihydrolipoyl)lysine <=> CoA + [Dihydrolipoyllysine-residue (2-methylpropanoyl)transferase] S-(3-methylbutanoyl)dihydrolipoyllysine (R04097, EC 2.3.1.168). Catalysed by 2-oxoisovalerate dehydrogenase E2 component (dihydrolipoyl transacylase): KF707C_47060.
  2-Oxoglutarate + Thiamin diphosphate => 3-Carboxy-1-hydroxypropyl-ThPP. 2-Oxoglutarate + Thiamin diphosphate <=> 3-Carboxy-1-hydroxypropyl-ThPP + CO2 (R00621, EC 1.2.4.2). Catalysed by 2-oxoglutarate dehydrogenase E1 component: KF707C_33980.
  3-Carboxy-1-hydroxypropyl-ThPP + Enzyme N6-(lipoyl)lysine <=> [Dihydrolipoyllysine-residue succinyltransferase] S-succinyldihydrolipoyllysine + Thiamin diphosphate (R03316, EC 1.2.4.2). Catalysed by 2-oxoglutarate dehydrogenase E1 component: KF707C_33980.
  Links Thiamin diphosphate + 3-Methyl-2-oxobutanoic acid and 2-Methyl-1-hydroxypropyl-ThPP. 3-Methyl-2-oxobutanoic acid + Thiamin diphosphate <=> 2-Methyl-1-hydroxypropyl-ThPP + CO2 (R07599, EC 1.2.4.4). Catalysed by 2-oxoisovalerate dehydrogenase E1 component subunit alpha: KF707C_47080; 2-oxoisovalerate dehydrogenase E1 component subunit beta: KF707C_47070.
  Links 2-Methyl-1-hydroxypropyl-ThPP + Enzyme N6-(lipoyl)lysine and Thiamin diphosphate + [Dihydrolipoyllysine-residue (2-methylpropanoyl)transferase] S-(2-methylpropanoyl)dihydrolipoyllysine. 2-Methyl-1-hydroxypropyl-ThPP + Enzyme N6-(lipoyl)lysine <=> [Dihydrolipoyllysine-residue (2-methylpropanoyl)transferase] S-(2-methylpropanoyl)dihydrolipoyllysine + Thiamin diphosphate (R07600, EC 1.2.4.4). Catalysed by 2-oxoisovalerate dehydrogenase E1 component subunit alpha: KF707C_47080; 2-oxoisovalerate dehydrogenase E1 component subunit beta: KF707C_47070.
  Links Thiamin diphosphate + 4-Methyl-2-oxopentanoate and 3-Methyl-1-hydroxybutyl-ThPP. 4-Methyl-2-oxopentanoate + Thiamin diphosphate <=> 3-Methyl-1-hydroxybutyl-ThPP + CO2 (R07601, EC 1.2.4.4). Catalysed by 2-oxoisovalerate dehydrogenase E1 component subunit alpha: KF707C_47080; 2-oxoisovalerate dehydrogenase E1 component subunit beta: KF707C_47070.
  Links 3-Methyl-1-hydroxybutyl-ThPP + Enzyme N6-(lipoyl)lysine and Thiamin diphosphate + [Dihydrolipoyllysine-residue (2-methylpropanoyl)transferase] S-(3-methylbutanoyl)dihydrolipoyllysine. 3-Methyl-1-hydroxybutyl-ThPP + Enzyme N6-(lipoyl)lysine <=> [Dihydrolipoyllysine-residue (2-methylpropanoyl)transferase] S-(3-methylbutanoyl)dihydrolipoyllysine + Thiamin diphosphate (R07602, EC 1.2.4.4). Catalysed by 2-oxoisovalerate dehydrogenase E1 component subunit alpha: KF707C_47080; 2-oxoisovalerate dehydrogenase E1 component subunit beta: KF707C_47070.
  Links Thiamin diphosphate + (S)-3-Methyl-2-oxopentanoic acid and 2-Methyl-1-hydroxybutyl-ThPP. (S)-3-Methyl-2-oxopentanoic acid + Thiamin diphosphate <=> 2-Methyl-1-hydroxybutyl-ThPP + CO2 (R07603, EC 1.2.4.4). Catalysed by 2-oxoisovalerate dehydrogenase E1 component subunit alpha: KF707C_47080; 2-oxoisovalerate dehydrogenase E1 component subunit beta: KF707C_47070.
  Links 2-Methyl-1-hydroxybutyl-ThPP + Enzyme N6-(lipoyl)lysine and Thiamin diphosphate + [Dihydrolipoyllysine-residue (2-methylpropanoyl)transferase] S-(2-methylbutanoyl)dihydrolipoyllysine. 2-Methyl-1-hydroxybutyl-ThPP + Enzyme N6-(lipoyl)lysine <=> [Dihydrolipoyllysine-residue (2-methylpropanoyl)transferase] S-(2-methylbutanoyl)dihydrolipoyllysine + Thiamin diphosphate (R07604, EC 1.2.4.4). Catalysed by 2-oxoisovalerate dehydrogenase E1 component subunit alpha: KF707C_47080; 2-oxoisovalerate dehydrogenase E1 component subunit beta: KF707C_47070.
  [Dihydrolipoyllysine-residue succinyltransferase] S-glutaryldihydrolipoyllysine => Enzyme N6-(dihydrolipoyl)lysine + Glutaryl-CoA. Glutaryl-CoA + Enzyme N6-(dihydrolipoyl)lysine <=> CoA + [Dihydrolipoyllysine-residue succinyltransferase] S-glutaryldihydrolipoyllysine (R02571, EC 2.3.1.61). Catalysed by 2-oxoglutarate dehydrogenase E2 component (dihydrolipoamide succinyltransferase): KF707C_33970.
  [Dihydrolipoyllysine-residue succinyltransferase] S-succinyldihydrolipoyllysine => Succinyl-CoA + Enzyme N6-(dihydrolipoyl)lysine. Succinyl-CoA + Enzyme N6-(dihydrolipoyl)lysine <=> CoA + [Dihydrolipoyllysine-residue succinyltransferase] S-succinyldihydrolipoyllysine (R02570, EC 2.3.1.61). Catalysed by 2-oxoglutarate dehydrogenase E2 component (dihydrolipoamide succinyltransferase): KF707C_33970.

Modules complete in this genome:
  Glycine cleavage system (M00621)
  Pyruvate oxidation, pyruvate => acetyl-CoA (M00307)
  Lipoic acid biosynthesis, plants and bacteria, octanoyl-ACP => dihydrolipoyl-E2/H (M00881)
